Citric Acid Cycle in Desulfospira joergensenii DSM 10085
Subsystem of EMBL GEMs Desulfospira joergensenii DSM 10085, a genome-scale metabolic model of Desulfospira joergensenii DSM 10085. It holds 7 reactions and 9 genes.
The model file names no subsystems; reactions are grouped by the subsystem or pathway that their identifiers have in BiGG, VMH, KEGG or MetaCyc, so a group may be only a fragment of its pathway.

- Acetyl-CoA + H2O + Oxaloacetate => Citrate + Coenzyme A + H+ in the cytosol. Citrate synthase (EC 2.3.3.3), encoded by WP_022663937.1 or WP_022666926.1.
- Citrate <=> Isocitrate in the cytosol. Aconitase (EC 4.2.1.3), encoded by WP_022669180.1.
- Cis-Aconitate + H2O <=> Isocitrate in the cytosol. Aconitase (half-reaction B, Isocitrate hydro-lyase) (EC 4.2.1.3), encoded by WP_022669180.1.
- Isocitrate + Nicotinamide adenine dinucleotide phosphate <=> 2-Oxoglutarate + CO2 + Nicotinamide adenine dinucleotide phosphate - reduced in the cytosol. Isocitrate dehydrogenase (NADP) (EC 1.1.1.42), encoded by WP_022663939.1.
- Citrate <=> Cis-Aconitate + H2O in the cytosol. Aconitase (half-reaction A, Citrate hydro-lyase) (EC 4.2.1.3), encoded by WP_022669180.1.
- Fumarate + H2O <=> L-Malate in the cytosol. Fumarase (EC 4.2.1.2), encoded by WP_022664766.1 or WP_022665149.1.
- ATP + Coenzyme A + Succinate <=> ADP + Phosphate + Succinyl-CoA in the cytosol. Succinyl-CoA synthetase (ADP-forming) (EC 6.2.1.5), encoded by (WP_022664806.1 and WP_022665153.1) or (WP_022665153.1 and WP_022665154.1).